Pathway: Glycolysis / Gluconeogenesis - Lysinibacillus irui
KEGG pathway liu00010
Organism: Lysinibacillus irui (Prokaryotes > Bacteria > Bacilli > Lysinibacillus)
The steps and any description are KEGG's general ones. This genome's genes are matched to them by orthology.
Class: Metabolism > Carbohydrate metabolism

Glycolysis is the process of converting glucose into pyruvate and generating small amounts of ATP (energy) and NADH (reducing power). It is a central pathway that produces important precursor metabolites: six-carbon compounds of glucose-6P and fructose-6P and three-carbon compounds of glycerone-P, glyceraldehyde-3P, glycerate-3P, phosphoenolpyruvate, and pyruvate. Acetyl-CoA, another important precursor metabolite, is produced by oxidative decarboxylation of pyruvate. When the enzyme genes of this pathway are examined in completely sequenced genomes, the reaction steps of three-carbon compounds from glycerone-P to pyruvate form a conserved core module, which is found in almost all organisms and which sometimes contains operon structures in bacterial genomes. Gluconeogenesis is a synthesis pathway of glucose from noncarbohydrate precursors. It is essentially a reversal of glycolysis with minor variations of alternative paths.

Gluconeogenesis, oxaloacetate => fructose-6P (module M00003, complete in this genome):
Step 1: Oxaloacetate => Phosphoenolpyruvate. ATP + Oxaloacetate <=> ADP + Phosphoenolpyruvate + CO2 (R00341, EC 4.1.1.49). Catalysed by phosphoenolpyruvate carboxykinase (ATP): pckA (OU989_16900).
Step 2: Phosphoenolpyruvate <=> 2-Phospho-D-glycerate. 2-Phospho-D-glycerate <=> Phosphoenolpyruvate + H2O (R00658, EC 4.2.1.11). Catalysed by enolase 1/2/3: eno (OU989_18250).
Step 3: 2-Phospho-D-glycerate <=> 3-Phospho-D-glycerate (R01518, EC 5.4.2.11, 5.4.2.12). Catalysed by 2,3-bisphosphoglycerate-dependent phosphoglycerate mutase: OU989_20855, OU989_10150; 2,3-bisphosphoglycerate-independent phosphoglycerate mutase: gpmI (OU989_18255).
Step 4: 3-Phospho-D-glycerate <=> 3-Phospho-D-glyceroyl phosphate. ATP + 3-Phospho-D-glycerate <=> ADP + 3-Phospho-D-glyceroyl phosphate (R01512, EC 2.7.2.3). Catalysed by phosphoglycerate kinase: OU989_18265.
Step 5: 3-Phospho-D-glyceroyl phosphate <=> D-Glyceraldehyde 3-phosphate. D-Glyceraldehyde 3-phosphate + Orthophosphate + NAD+ <=> 3-Phospho-D-glyceroyl phosphate + NADH + H+ (R01061, EC 1.2.1.12, 1.2.1.59). Catalysed by glyceraldehyde 3-phosphate dehydrogenase (phosphorylating): gap (OU989_18275); glyceraldehyde-3-phosphate dehydrogenase (NAD(P)+) (phosphorylating): OU989_16330. Alternatively: D-Glyceraldehyde 3-phosphate + Orthophosphate + NADP+ <=> 3-Phospho-D-glyceroyl phosphate + NADPH + H+ (R01063, EC 1.2.1.59). Catalysed by glyceraldehyde-3-phosphate dehydrogenase (NAD(P)+) (phosphorylating): OU989_16330.
Step 6: D-Glyceraldehyde 3-phosphate <=> Glycerone phosphate (R01015, EC 5.3.1.1). Catalysed by triosephosphate isomerase (TIM): tpiA (OU989_18260).
Step 7: Glycerone phosphate + D-Glyceraldehyde 3-phosphate <=> D-Fructose 1,6-bisphosphate. D-Fructose 1,6-bisphosphate <=> Glycerone phosphate + D-Glyceraldehyde 3-phosphate (R01068, EC 4.1.2.13). Catalysed by fructose-bisphosphate aldolase, class II: OU989_02475.
Step 8: D-Fructose 1,6-bisphosphate => D-Fructose 6-phosphate. D-Fructose 1,6-bisphosphate + H2O <=> D-Fructose 6-phosphate + Orthophosphate (R00762, EC 3.1.3.11). Catalysed by fructose-1,6-bisphosphatase II: glpX (OU989_02490).

Pyruvate oxidation, pyruvate => acetyl-CoA (module M00307, complete in this genome):
Step 1: Pyruvate + Thiamin diphosphate => 2-(alpha-Hydroxyethyl)thiamine diphosphate. Pyruvate + Thiamin diphosphate <=> 2-(alpha-Hydroxyethyl)thiamine diphosphate + CO2 (R00014, EC 1.2.4.1). Catalysed by pyruvate dehydrogenase E1 component subunit alpha: pdhA (OU989_03850); pyruvate dehydrogenase E1 component subunit beta: OU989_03855.
Step 2: 2-(alpha-Hydroxyethyl)thiamine diphosphate + Enzyme N6-(lipoyl)lysine <=> [Dihydrolipoyllysine-residue acetyltransferase] S-acetyldihydrolipoyllysine + Thiamin diphosphate (R03270, EC 1.2.4.1). Catalysed by pyruvate dehydrogenase E1 component subunit alpha: pdhA; pyruvate dehydrogenase E1 component subunit beta: OU989_03855.
Step 3: [Dihydrolipoyllysine-residue acetyltransferase] S-acetyldihydrolipoyllysine <=> Acetyl-CoA + Enzyme N6-(dihydrolipoyl)lysine. Acetyl-CoA + Enzyme N6-(dihydrolipoyl)lysine <=> CoA + [Dihydrolipoyllysine-residue acetyltransferase] S-acetyldihydrolipoyllysine (R02569, EC 2.3.1.12). Catalysed by pyruvate dehydrogenase E2 component (dihydrolipoyllysine-residue acetyltransferase): OU989_03860.
- Alternative to steps 1-3: Pyruvate => Acetyl-CoA. Pyruvate + CoA + NAD+ <=> Acetyl-CoA + CO2 + NADH + H+ (R00209, EC 1.2.1.104). Catalysed by pyruvate dehydrogenase E1 component subunit alpha: pdhA; pyruvate dehydrogenase E1 component subunit beta: OU989_03855; dihydrolipoyl dehydrogenase: lpdA (OU989_03865), lpdA (OU989_13790); pyruvate dehydrogenase E2 component (dihydrolipoyllysine-residue acetyltransferase): OU989_03860. Alternatively: 2 Reduced ferredoxin + Acetyl-CoA + CO2 + 2 H+ <=> 2 Oxidized ferredoxin + Pyruvate + CoA (R01196, EC 1.2.7.11). Catalysed by 2-oxoglutarate/2-oxoacid ferredoxin oxidoreductase subunit alpha: OU989_05190; 2-oxoglutarate/2-oxoacid ferredoxin oxidoreductase subunit beta: OU989_05195.
Step 4: Enzyme N6-(dihydrolipoyl)lysine <=> Enzyme N6-(lipoyl)lysine. Enzyme N6-(dihydrolipoyl)lysine + NAD+ <=> Enzyme N6-(lipoyl)lysine + NADH + H+ (R07618, EC 1.8.1.4). Catalysed by dihydrolipoyl dehydrogenase: lpdA.

Glycolysis (Embden-Meyerhof pathway), glucose => pyruvate (module M00001, partly present):
Step 1: alpha-D-Glucose => alpha-D-Glucose 6-phosphate. Reaction R01786 or R02189 or R09085. No gene is listed for this step.
Step 2: alpha-D-Glucose 6-phosphate <=> D-Fructose 6-phosphate (R13199, EC 5.3.1.9). Catalysed by glucose-6-phosphate isomerase: OU989_03060.
Step 3: D-Fructose 6-phosphate => D-Fructose 1,6-bisphosphate. ATP + D-Fructose 6-phosphate <=> ADP + D-Fructose 1,6-bisphosphate (R00756, EC 2.7.1.11). Catalysed by 6-phosphofructokinase 1: pfkA (OU989_16420).
Step 4: D-Fructose 1,6-bisphosphate <=> Glycerone phosphate + D-Glyceraldehyde 3-phosphate. Reaction R01068 (OU989_02475), as in step 7 of module M00003.
Step 5: Glycerone phosphate <=> D-Glyceraldehyde 3-phosphate. Reaction R01015 (tpiA), as in step 6 of module M00003.
Step 6: D-Glyceraldehyde 3-phosphate <=> 3-Phospho-D-glyceroyl phosphate. Reaction R01061 (gap, OU989_16330), as in step 5 of module M00003. Alternatively: Reaction R01063 (OU989_16330), as in step 5 of module M00003.
Step 7: 3-Phospho-D-glyceroyl phosphate <=> 3-Phospho-D-glycerate. Reaction R01512 (OU989_18265), as in step 4 of module M00003.
Step 8: 3-Phospho-D-glycerate <=> 2-Phospho-D-glycerate. Reaction R01518 (OU989_20855, OU989_10150, gpmI), as in step 3 of module M00003.
Step 9: 2-Phospho-D-glycerate <=> Phosphoenolpyruvate. Reaction R00658 (eno), as in step 2 of module M00003.
Step 10: Phosphoenolpyruvate => Pyruvate. ATP + Pyruvate <=> ADP + Phosphoenolpyruvate (R00200, EC 2.7.1.40). Catalysed by pyruvate kinase: pyk (OU989_16415).

Further reactions:
- alpha-D-Glucose 6-phosphate <=> beta-D-Glucose 6-phosphate (R02739, EC 5.3.1.9). Catalysed by glucose-6-phosphate isomerase: OU989_03060.
- alpha-D-Glucose 6-phosphate <=> beta-D-Fructose 6-phosphate (R02740, EC 5.3.1.9). Catalysed by glucose-6-phosphate isomerase: OU989_03060.
- Acetate => Acetyl-CoA. ATP + Acetate + CoA <=> AMP + Diphosphate + Acetyl-CoA (R00235, EC 6.2.1.1). Catalysed by acetyl-CoA synthetase: OU989_16500, acsA (OU989_16615), OU989_21415.
- Acetaldehyde <=> Acetate. Acetaldehyde + NAD+ + H2O <=> Acetate + NADH + H+ (R00710, EC 1.2.1.3). Catalysed by aldehyde dehydrogenase (NAD+): OU989_07885, OU989_03480.
- Acetaldehyde <=> Acetate. Acetaldehyde + NADP+ + H2O <=> Acetate + NADPH + H+ (R00711, EC 1.2.1.-). Catalysed by aldehyde dehydrogenase: OU989_21880.
- Ethanol <=> Acetaldehyde. Ethanol + NAD+ <=> Acetaldehyde + NADH + H+ (R00754, EC 1.1.1.1). Catalysed by S-(hydroxymethyl)glutathione dehydrogenase / alcohol dehydrogenase: OU989_17875; alcohol dehydrogenase: OU989_16570.
- D-Glucose 1-phosphate <=> alpha-D-Glucose 6-phosphate (R00959, EC 5.4.2.2). Catalysed by phosphoglucomutase: OU989_03065.

Compounds on the reference map, across all species:
Pyruvate; Acetyl-CoA; D-Glucose; Acetate; Oxaloacetate; Thiamin diphosphate; Phosphoenolpyruvate; Acetaldehyde; D-Fructose 6-phosphate; D-Glucose 1-phosphate; Glycerone phosphate; D-Glyceraldehyde 3-phosphate; (S)-Lactate; 3-Phospho-D-glycerate; beta-D-Glucose; 3-Phospho-D-glyceroyl phosphate; alpha-D-Glucose; D-Fructose 1,6-bisphosphate; Ethanol; 2-Phospho-D-glycerate; alpha-D-Glucose 6-phosphate; 2,3-Bisphospho-D-glycerate; beta-D-Glucose 6-phosphate; Salicin; 2-(alpha-Hydroxyethyl)thiamine diphosphate; Arbutin; Arbutin 6-phosphate; Salicin 6-phosphate; Enzyme N6-(lipoyl)lysine; Enzyme N6-(dihydrolipoyl)lysine; [Dihydrolipoyllysine-residue acetyltransferase] S-acetyldihydrolipoyllysine

Modules complete in this genome:
- Glycolysis, core module involving three-carbon compounds (M00002)
- Gluconeogenesis, oxaloacetate => fructose-6P (M00003)
- Pyruvate oxidation, pyruvate => acetyl-CoA (M00307)

Related pathways:
- Citrate cycle (TCA cycle); Pentose phosphate pathway; Starch and sucrose metabolism; Pyruvate metabolism; Propanoate metabolism; Carbon fixation by Calvin cycle
